One subsystem of EMBL GEMs Thermosipho africanus TCF52B, a genome-scale metabolic model of Thermosipho africanus TCF52B: 49 reactions and 20 genes.
The model file names no subsystems; reactions are grouped by the subsystem or pathway that their identifiers have in BiGG, VMH, KEGG or MetaCyc, so a group may be only a fragment of its pathway.

- Acyl carrier protein + ATP + Octadecenoate (n-C18:1) → AMP + Cis-octadec-11-enoyl-[acyl-carrier protein] (n-C18:1) + Diphosphate in the cytosol. Acyl-[acyl-carrier-protein] synthetase  (n-C18:1), no gene assigned.
- Acyl carrier protein + ATP + Octadecanoate (n-C18:0) → AMP + Octadecanoyl-ACP (n-C18:0ACP) + Diphosphate in the cytosol. Acyl-[acyl-carrier-protein] synthetase  (n-C18:0) (EC 6.2.1.20), no gene assigned.
- Acyl carrier protein + ATP + Dodecanoate (n-C12:0) → AMP + Dodecanoyl-ACP (n-C12:0ACP) + Diphosphate in the cytosol. Acyl-[acyl-carrier-protein] synthetase  (n-C12:0) (EC 6.2.1.), no gene assigned.
- 2 D-Alanine + ATP ⇌ ADP + D-Alanyl-D-alanine + H+ + Phosphate in the cytosol. D-alanine-D-alanine ligase (reversible) (EC 6.3.2.4), encoded by WP_012579480.1 or WP_012579799.1.
- D-Alanyl-D-alanine + ATP + UDP-N-acetylmuramoyl-L-alanyl-D-gamma-glutamyl-meso-2,6-diaminopimelate → ADP + H+ + Phosphate + UDP-N-acetylmuramoyl-L-alanyl-D-glutamyl-meso-2,6-diaminopimeloyl-D-alanyl-D-alanine in the cytosol. UDP-N-acetylmuramoyl-L-alanyl-D-glutamyl-meso-2,6-diaminopimeloyl-D-alanyl-D-alanine synthetase (EC 6.3.2.10), encoded by WP_012579798.1.
- Undecaprenyl phosphate + UDP-N-acetylmuramoyl-L-alanyl-D-glutamyl-meso-2,6-diaminopimeloyl-D-alanyl-D-alanine → Undecaprenyl-diphospho-N-acetylmuramoyl-L-alanyl-D-glutamyl-meso-2,6-diaminopimeloyl-D-alanyl-D-alanine + UMP in the cytosol. Phospho-N-acetylmuramoyl-pentapeptide-transferase (meso-2,6-diaminopimelate) (EC 2.7.8.13), no gene assigned.
- UDP-N-acetyl-D-glucosamine + Undecaprenyl-diphospho-N-acetylmuramoyl-L-alanyl-D-glutamyl-meso-2,6-diaminopimeloyl-D-alanyl-D-alanine → H+ + Undecaprenyl-diphospho-N-acetylmuramoyl-(N-acetylglucosamine)-L-ala-D-glu-meso-2,6-diaminopimeloyl-D-ala-D-ala + UDP in the cytosol. UDP-N-acetylglucosamine-N-acetylmuramyl-(pentapeptide)pyrophosphoryl-undecaprenol N-acetylglucosamine transferase (EC 2.4.1.227), no gene assigned.
- Decanoyl-CoA (n-C10:0CoA) + H2O → CoA + Decanoate (n-C10:0) + H+ in the cytosol. Fatty-acid-CoA thioesterase (decanoate) (EC 3.1.2.2), no gene assigned.
- Acyl carrier protein + ATP + Decanoate (n-C10:0) → AMP + Decanoyl-ACP (n-C10:0ACP) + Diphosphate in the cytosol. Acyl-[acyl-carrier-protein] synthetase  (n-C10:0) (EC 6.2.1.20), no gene assigned.
- H2O + Tetradecanoyl-CoA (n-C14:0CoA) → CoA + H+ + Tetradecanoate (n-C14:0) in the cytosol. Fatty-acid-CoA thioesterase (tetradecanoate) (EC 3.1.2.2), no gene assigned.
- Acyl carrier protein + ATP + Tetradecanoate (n-C14:0) → AMP + Myristoyl-ACP (n-C14:0ACP) + Diphosphate in the cytosol. Acyl-[acyl-carrier-protein] synthetase (n-C14:0) (EC 6.2.1.20), no gene assigned.
- H2O + Palmitoyl-CoA (n-C16:0CoA) → CoA + H+ + Hexadecanoate (n-C16:0) in the cytosol. Fatty-acid-CoA thioesterase (hexadecanoate) (EC 3.1.2.22), no gene assigned.
- Acyl carrier protein + ATP + Hexadecanoate (n-C16:0) → AMP + Palmitoyl-ACP (n-C16:0ACP) + Diphosphate in the cytosol. Acyl-[acyl-carrier-protein] synthetase  (n-C16:0) (EC 6.2.1.20), no gene assigned.
- H2O + Hexanoyl-CoA (n-C6:0CoA) → CoA + H+ + Hexanoate (n-C6:0) in the cytosol. Fatty-acid-CoA thioesterase (hexanoate), no gene assigned.
- ATP [cytosol] + CoA [cytosol] + Dodecanoate (n-C12:0) [periplasm] + H+ [periplasm] → AMP [cytosol] + Dodecanoyl-CoA (n-C12:0CoA) [cytosol] + H+ [cytosol] + Diphosphate [cytosol]. Fatty-acid-CoA ligase (dodecanoate transport via vectoral Co-A coupling), no gene assigned.
- ATP [cytosol] + CoA [cytosol] + H+ [periplasm] + Tetradecenoate (n-C14:1) [periplasm] → AMP [cytosol] + H+ [cytosol] + Diphosphate [cytosol] + Tetradecenoyl-CoA (n-C14:1CoA) [cytosol]. Fatty-acid-CoA ligase (tetradecenoate transport via vectoral Co-A coupling), no gene assigned.
- ATP [cytosol] + CoA [cytosol] + H+ [periplasm] + Hexadecenoate (n-C16:1) [periplasm] → AMP [cytosol] + H+ [cytosol] + Hexadecenoyl-CoA (n-C16:1CoA) [cytosol] + Diphosphate [cytosol]. Fatty-acid-CoA ligase (hexadecenoate transport via vectoral Co-A coupling), no gene assigned.
- H2O + Hexadecenoyl-CoA (n-C16:1CoA) → CoA + H+ + Hexadecenoate (n-C16:1) in the cytosol. Fatty-acid-CoA thioesterase (hexadecenoate), no gene assigned.
- Acyl carrier protein + ATP + Hexadecenoate (n-C16:1) → AMP + Cis-hexadec-9-enoyl-[acyl-carrier protein] (n-C16:1) + Diphosphate in the cytosol. Acyl-[acyl-carrier-protein] synthetase  (n-C16:1), no gene assigned.
- ATP [cytosol] + CoA [cytosol] + H+ [periplasm] + Octadecanoate (n-C18:0) [periplasm] → AMP [cytosol] + H+ [cytosol] + Diphosphate [cytosol] + Stearoyl-CoA (n-C18:0CoA) [cytosol]. Fatty-acid-CoA ligase (octadecanoate transport via vectoral Co-A coupling), no gene assigned.
- ATP [cytosol] + CoA [cytosol] + H+ [periplasm] + Octadecenoate (n-C18:1) [periplasm] → AMP [cytosol] + H+ [cytosol] + Octadecenoyl-CoA (n-C18:1CoA) [cytosol] + Diphosphate [cytosol]. Fatty-acid-CoA ligase (octadecenoate transport via vectoral Co-A coupling), no gene assigned.
- Acetyl-CoA + D-Glucosamine 1-phosphate → N-Acetyl-D-glucosamine 1-phosphate + CoA + H+ in the cytosol. Glucosamine-1-phosphate N-acetyltransferase (EC 2.3.1.157), encoded by WP_004101971.1 or WP_012579545.1 or WP_012580018.1.
- N-Acetyl-D-glucosamine 1-phosphate + H+ + UTP → Diphosphate + UDP-N-acetyl-D-glucosamine in the cytosol. UDP-N-acetylglucosamine diphosphorylase (EC 2.7.7.23), encoded by WP_004101971.1 or WP_012579545.1 or WP_012580018.1.
- Phosphoenolpyruvate + UDP-N-acetyl-D-glucosamine → Phosphate + UDP-N-acetyl-3-O-(1-carboxyvinyl)-D-glucosamine in the cytosol. UDP-N-acetylglucosamine 1-carboxyvinyltransferase (EC 2.5.1.7), encoded by WP_012580305.1.
- H+ + NADPH + UDP-N-acetyl-3-O-(1-carboxyvinyl)-D-glucosamine → NADP+ + UDP-N-acetylmuramate in the cytosol. UDP-N-acetylenolpyruvoylglucosamine reductase (EC 1.3.1.98), encoded by WP_004102850.1.
- L-Alanine + ATP + UDP-N-acetylmuramate → ADP + H+ + Phosphate + UDP-N-acetylmuramoyl-L-alanine in the cytosol. UDP-N-acetylmuramoyl-L-alanine synthetase (EC 6.3.2.8), encoded by WP_012580036.1.
- ATP + D-Glutamate + UDP-N-acetylmuramoyl-L-alanine → ADP + H+ + Phosphate + UDP-N-acetylmuramoyl-L-alanyl-D-glutamate in the cytosol. UDP-N-acetylmuramoyl-L-alanyl-D-glutamate synthetase (EC 6.3.2.9), encoded by WP_004104249.1.
- Meso-2,6-Diaminoheptanedioate + ATP + UDP-N-acetylmuramoyl-L-alanyl-D-glutamate → ADP + H+ + Phosphate + UDP-N-acetylmuramoyl-L-alanyl-D-gamma-glutamyl-meso-2,6-diaminopimelate in the cytosol. UDP-N-acetylmuramoyl-L-alanyl-D-glutamyl-meso-2,6-diaminopimelate synthetase (EC 6.3.2.13), no gene assigned.
- CTP + D-Glucose 1-phosphate + H+ ⇌ Diphosphate + CDP-glucose in the cytosol. Alpha-D-glucose cytidylyltransferase (EC 2.7.7.33), no gene assigned.
- CDP-glucose → H2O + CDP-4-dehydro-6-deoxy-D-glucose in the cytosol. CDP glucose 4 6 dehydratase (EC 4.2.1.45), no gene assigned.
- H+ + NADH + CDP-4-dehydro-6-deoxy-D-glucose → H2O + NAD+ + CDP-4-dehydro-3-6-dideoxy-D-glucose in the cytosol. CDP 4 dehydro 6 deoxyglucose reductase, no gene assigned.
- H+ + NADH + CDP-4-dehydro-3-6-dideoxy-D-glucose → NAD+ + CDP-abequose in the cytosol. CDP abequose synthase, no gene assigned.
- CDP-abequose + Undecaprenyl diphosphate galactose-rhamnose-mannose → CDP + H+ + Undecaprenyl diphosphate galactose-rhamnose-mannose-abequose in the cytosol. Abequosyl transferase, no gene assigned.
- Acetyl-CoA + Undecaprenyl diphosphate galactose-rhamnose-mannose-abequose → CoA + Undecaprenyl diphosphate galactose-rhamnose-mannose-abequose-acetyl in the cytosol. O-antigen Acetyl-Transferase, no gene assigned.
- DTTP + D-Glucose 1-phosphate + H+ → DTDPglucose + Diphosphate in the cytosol. Glucose-1-phosphate thymidylyltransferase (EC 2.7.7.24), encoded by WP_004104361.1.
- DTDPglucose → DTDP-4-dehydro-6-deoxy-D-glucose + H2O in the cytosol. DTDPglucose 4,6-dehydratase (EC 4.2.1.46), encoded by WP_004104368.1.
- DTDP-4-dehydro-6-deoxy-D-glucose → DTDP-4-dehydro-6-deoxy-L-mannose in the cytosol. DTDP-4-dehydrorhamnose 3,5-epimerase (EC 5.1.3.13), no gene assigned.
- DTDP-4-dehydro-6-deoxy-L-mannose + H+ + NADPH → DTDP-L-rhamnose + NADP+ in the cytosol. DTDP-4-dehydrorhamnose reductase (EC 1.1.1.133), no gene assigned.
- DTDP-L-rhamnose + Undecaprenyl diphosphate galactose → DTDP + H+ + Undecaprenyl diphosphate galactose-rhamnose in the cytosol. Rhamnosyl transferase, no gene assigned.
- GDP-D-mannose + Undecaprenyl diphosphate galactose-rhamnose → GDP + H+ + Undecaprenyl diphosphate galactose-rhamnose-mannose in the cytosol. Mannosyl transferase, no gene assigned.
- D-Glucose 1-phosphate + H+ + UTP → Diphosphate + UDPglucose in the cytosol. UTP-glucose-1-phosphate uridylyltransferase (irreversible) (EC 2.7.7.9), encoded by WP_012580006.1.
- H2O + 2 NAD+ + UDPglucose → 3 H+ + 2 NADH + UDP-D-glucuronate in the cytosol. UDPglucose 6-dehydrogenase (EC 1.1.1.22), encoded by WP_012579858.1 or WP_012580344.1.
- D-Fructose 6-phosphate + L-Glutamine → D-Glucosamine 6-phosphate + L-Glutamate in the cytosol. Glutamine-fructose-6-phosphate transaminase (EC 2.6.1.16), encoded by WP_012579809.1.
- D-Glutamate ⇌ L-Glutamate in the cytosol. Glutamate racemase (EC 5.1.1.3), encoded by WP_004102046.1.
- H2O + Undecaprenyl diphosphate → H+ + Phosphate + Undecaprenyl phosphate in the cytosol. Undecaprenyl-diphosphatase, encoded by WP_012579584.1.
- 2 H+ + Undecaprenyl phosphate + UDPgalactose → UMP + Undecaprenyl diphosphate galactose in the cytosol. Undecaprenol-phosphate galactosephosphotransferase, no gene assigned.
- H2O + Undecaprenyl diphosphate → H+ + Phosphate + Undecaprenyl phosphate in the extracellular space. Undecaprenyl-diphosphatase (periplasm), encoded by WP_012579584.1.
- GDP-D-mannose + H2O → GMP + 2 H+ + D-Mannose 1-phosphate in the cytosol. GDP-mannose phyrophosphatase (EC 3.6.1.21), no gene assigned.
- GDP + H+ + D-Mannose 1-phosphate → GDP-D-mannose + Phosphate in the cytosol. Mannose-1-phosphate guanylyltransferase (GDP) (EC 2.7.7.22), encoded by WP_004102801.1 or WP_012579869.1.

Genes: WP_012579480.1, WP_012579799.1, WP_004101971.1, WP_012579545.1, WP_012580018.1, WP_004104361.1, WP_012580006.1, WP_012579809.1, WP_004102046.1, WP_004102801.1, WP_012579869.1, WP_004104368.1, WP_012580305.1, WP_004104249.1, WP_012580036.1, WP_004102850.1, WP_012579584.1, WP_012579858.1, WP_012580344.1, WP_012579798.1

Subsystem: Cell Envelope Biosynthesis